# Phytohormone action > abscisic acid > biosynthesis > xanthoxin oxidase (ABA2)

Organism: Zea mays
Source: MapMan bin assignment (PLAZA 5.0)

Genes assigned to this bin (1):
- LOC100282128 (uncharacterized LOC100282128)

Identifier: 11.1.1.5
Parent bin: Phytohormone action > abscisic acid > biosynthesis
